Organism: Lutispora thermophila DSM 19022. Proteins placed by automatic annotation (unreviewed entries).

Other members. Genes: lspA (SAMN02745176_02185, A0A1M6G2F4)

Pathway: lipoprotein biosynthesis (signal peptide cleavage) (protein modification) in Lutispora thermophila DSM 19022.
